DUMP biosynthesis in Pseudescherichia vulneris NBRC 102420

Class: Pyrimidine metabolism. Proteins placed by automatic annotation (unreviewed entries).

Sub-pathway: dUMP from dCTP (dUTP route)
Step 1 of 2: dCTP deaminase (EC 3.5.4.13). Genes: dcd (EV102420_07_02900, A0A090UXZ0)
  dCTP + H2O + H(+) = dUTP + NH4(+) [RHEA:22680]
Step 2 of 2: dUTP diphosphatase (EC 3.6.1.23). Genes: dut (EV102420_18_00290, A0A090V3R9)
  dUTP + H2O = dUMP + diphosphate + H(+) [RHEA:10248]
